RNA processing > messenger ribonucleoprotein particle (mRNP) > mRNP remodeling > DBP5/LOS4 ATP-dependent helicase
Ostreococcus lucimarinus, MapMan bin assignment (Mercator4 X4, Ensembl Plants 39)

Identifier: 16.9.2.1
Parent bin: RNA processing > messenger ribonucleoprotein particle (mRNP) > mRNP remodeling

Genes assigned to this bin (1):
- OSTLU_50012 (hypothetical protein)
